Lipoprotein biosynthesis (N-acyl transfer) in Mycolicibacterium obuense

Class: Protein modification. Proteins placed by automatic annotation (unreviewed entries).

Member: apolipoprotein N-acyltransferase (EC 2.3.1.269). Genes: lnt (WN67_24725, A0A0M2JRZ1), lnt (WN67_24590, A0A0M2JXJ5), lnt (WN67_16395, A0A0M2K154)
  N-terminal S-1,2-diacyl-sn-glyceryl-L-cysteinyl-[lipoprotein] + a glycerophospholipid = N-acyl-S-1,2-diacyl-sn-glyceryl-L-cysteinyl-[lipoprotein] + a 2-acyl-sn-glycero-3-phospholipid + H(+) [RHEA:48228]
